Trehalose biosynthesis in Trinickia fusca

Class: Glycan biosynthesis. Proteins placed by automatic annotation (unreviewed entries).

Member: alpha,alpha-trehalose-phosphate synthase (UDP-forming) (EC 2.4.1.15). Genes: otsA (D7S89_21305, A0A494X2E4), otsA (D7S89_06240, A0A494XIX2), otsA (D7S89_03470, A0A494XUD7)
  D-glucose 6-phosphate + UDP-alpha-D-glucose = alpha,alpha-trehalose 6-phosphate + UDP + H(+) [RHEA:18889]
Member: trehalose-phosphatase (EC 3.1.3.12). Genes: otsB (D7S89_06245, A0A494XKL7)
  alpha,alpha-trehalose 6-phosphate + H2O = alpha,alpha-trehalose + phosphate [RHEA:23420]
Other members. Genes: treZ (D7S89_14415, A0A494XH72)
